A KEGG organism pathway
Organism: Rouxiella badensis subsp. acadiensis (Prokaryotes > Bacteria > Enterobacteria > Rouxiella)
Derived from the reference map by orthology, which does not show that the pathway is active here.

## Reaction sequence 1
(1) D-Erythrose 4-phosphate <=> 4-Phospho-D-erythronate. D-Erythrose 4-phosphate + NAD+ + H2O <=> 4-Phospho-D-erythronate + NADH + H+ (R01825, EC 1.2.1.72). Catalysed by D-erythrose 4-phosphate dehydrogenase: epd (H2866_04730).
(2) 4-Phospho-D-erythronate <=> 2-Oxo-3-hydroxy-4-phosphobutanoate. 4-Phospho-D-erythronate + NAD+ <=> 2-Oxo-3-hydroxy-4-phosphobutanoate + NADH + H+ (R04210, EC 1.1.1.290). Catalysed by erythronate-4-phosphate dehydrogenase: pdxB (H2866_01680).
(3) 2-Oxo-3-hydroxy-4-phosphobutanoate <=> O-Phospho-4-hydroxy-L-threonine. O-Phospho-4-hydroxy-L-threonine + 2-Oxoglutarate <=> 2-Oxo-3-hydroxy-4-phosphobutanoate + L-Glutamate (R05085, EC 2.6.1.52). Catalysed by phosphoserine aminotransferase: serC (H2866_14565).
(4) O-Phospho-4-hydroxy-L-threonine => 2-Amino-3-oxo-4-phosphonooxybutyrate. O-Phospho-4-hydroxy-L-threonine + NAD+ <=> 2-Amino-3-oxo-4-phosphonooxybutyrate + NADH + H+ (R05681, EC 1.1.1.262). Catalysed by 4-hydroxythreonine-4-phosphate dehydrogenase: pdxA (H2866_11000).
(5) 2-Amino-3-oxo-4-phosphonooxybutyrate => 3-Amino-2-oxopropyl phosphate. 2-Amino-3-oxo-4-phosphonooxybutyrate <=> 3-Amino-2-oxopropyl phosphate + CO2 (R07406, EC 1.1.1.262). Catalysed by 4-hydroxythreonine-4-phosphate dehydrogenase: pdxA.
(6) 3-Amino-2-oxopropyl phosphate => Pyridoxine phosphate. 3-Amino-2-oxopropyl phosphate + 1-Deoxy-D-xylulose 5-phosphate <=> Pyridoxine phosphate + Orthophosphate + 2 H2O (R05838, EC 2.6.99.2). Catalysed by pyridoxine 5-phosphate synthase: pdxJ (H2866_12250).
(7) Pyridoxine phosphate => Pyridoxal phosphate. Pyridoxine phosphate + Oxygen <=> Hydrogen peroxide + Pyridoxal phosphate (R00278, EC 1.4.3.5). Catalysed by pyridoxamine 5'-phosphate oxidase: pdxH (H2866_16170), H2866_21850.

## Further reactions
  O-Phospho-4-hydroxy-L-threonine => 4-Hydroxy-L-threonine. O-Phospho-4-hydroxy-L-threonine + H2O <=> 4-Hydroxy-L-threonine + Orthophosphate (R05086, EC 4.2.3.1). Catalysed by threonine synthase: thrC (H2866_10860).
  Pyridoxine <=> Pyridoxal. Pyridoxine + NADP+ <=> Pyridoxal + NADPH + H+ (R01708, EC 1.1.1.65). Catalysed by pyridoxine 4-dehydrogenase: H2866_21505.
  Pyridoxal => Pyridoxal phosphate. ATP + Pyridoxal <=> ADP + Pyridoxal phosphate (R00174, EC 2.7.1.35). Catalysed by pyridoxine kinase: pdxY (H2866_16180).
  Pyridoxine <=> Pyridoxal. Pyridoxine + Oxygen <=> Pyridoxal + Hydrogen peroxide (R01711, EC 1.4.3.5). Catalysed by pyridoxamine 5'-phosphate oxidase: pdxH, H2866_21850.
  Pyridoxine => Pyridoxine phosphate. ATP + Pyridoxine <=> ADP + Pyridoxine phosphate (R01909, EC 2.7.1.35). Catalysed by pyridoxine kinase: pdxY.
  Pyridoxamine phosphate => Pyridoxal phosphate. Pyridoxamine phosphate + H2O + Oxygen <=> Pyridoxal phosphate + Ammonia + Hydrogen peroxide (R00277, EC 1.4.3.5). Catalysed by pyridoxamine 5'-phosphate oxidase: pdxH, H2866_21850.
  Pyridoxamine <=> Pyridoxal. Pyridoxamine + H2O + Oxygen <=> Pyridoxal + Ammonia + Hydrogen peroxide (R01710, EC 1.4.3.5). Catalysed by pyridoxamine 5'-phosphate oxidase: pdxH, H2866_21850.
  Pyridoxamine => Pyridoxamine phosphate. ATP + Pyridoxamine <=> ADP + Pyridoxamine phosphate (R02493, EC 2.7.1.35). Catalysed by pyridoxine kinase: pdxY.

## Compounds on the reference map, across all species
Pyridoxal phosphate; L-Glutamine; D-Ribose 5-phosphate; D-Glyceraldehyde 3-phosphate; Succinate semialdehyde; Pyridoxal; Glycolaldehyde; D-Erythrose 4-phosphate; Pyridoxine; Pyridoxamine; Pyridoxine phosphate; Pyridoxamine phosphate; 4-Pyridoxate; 4-Pyridoxolactone; 2-(Acetamidomethylene)succinate; 3-Hydroxy-2-methylpyridine-5-carboxylate; 4-Phospho-D-erythronate; 2-(Hydroxymethyl)-4-oxobutanoate; 3-Hydroxy-2-methylpyridine-4,5-dicarboxylate; 2-(Hydroxymethyl)-3-(acetamidomethylene)succinate; 3-Hydroxy-4-hydroxymethyl-2-methylpyridine-5-carboxylate; 2-Methyl-3-hydroxy-5-formylpyridine-4-carboxylate; Isopyridoxal; 5-Pyridoxolactone; 2-Oxo-3-hydroxy-4-phosphobutanoate; O-Phospho-4-hydroxy-L-threonine; 4-Hydroxy-L-threonine; 2-Amino-3-oxo-4-phosphonooxybutyrate; 3-Amino-2-oxopropyl phosphate

The pathway described above: Vitamin B6 metabolism - Rouxiella badensis subsp. acadiensis
KEGG pathway rbad00750
Class: Metabolism > Metabolism of cofactors and vitamins

## Modules complete in this genome
  Pyridoxal phosphate biosynthesis, erythrose-4P => pyridoxal-P (M00124)

## Related pathways
  Glycolysis / Gluconeogenesis; Pentose phosphate pathway; Glyoxylate and dicarboxylate metabolism; Butanoate metabolism; Thiamine metabolism
